MapMan bin: Cell cycle organisation > cell cycle control > cyclin-dependent regulation > cyclin-dependent protein kinase inhibitor activities
Species: Beta vulgaris
Database: MapMan bin assignment (PLAZA 5.0)
Identifier: 13.1.1.3
Parent bin: Cell cycle organisation > cell cycle control > cyclin-dependent regulation
Child terms with annotated genes: Cell cycle organisation > cell cycle control > cyclin-dependent regulation > cyclin-dependent protein kinase inhibitor activities > inhibitor (KRP/ICK) (2); Cell cycle organisation > cell cycle control > cyclin-dependent regulation > cyclin-dependent protein kinase inhibitor activities > inhibitor (SIM) (6)

Cell cycle organisation > cell cycle control > cyclin-dependent regulation > cyclin-dependent protein kinase inhibitor activities > inhibitor (KRP/ICK) (2):
EL10Ac7g17832, EL10Ac6g15762

Cell cycle organisation > cell cycle control > cyclin-dependent regulation > cyclin-dependent protein kinase inhibitor activities > inhibitor (SIM) (6):
EL10As1g23034, EL10Ac4g10246, EL10Ac7g16049, EL10Ac6g15481, EL10Ac2g04727, EL10Ac8g19472
